Phytohormone action > jasmonic acid > perception and signal transduction > receptor complex
Brachypodium distachyon, MapMan bin assignment (PLAZA 5.0)

Identifier: 11.7.2.1
Parent bin: Phytohormone action > jasmonic acid > perception and signal transduction
Child terms with annotated genes: Phytohormone action > jasmonic acid > perception and signal transduction > receptor complex > component COI (3); Phytohormone action > jasmonic acid > perception and signal transduction > receptor complex > component JAZ (3)

Phytohormone action > jasmonic acid > perception and signal transduction > receptor complex > component COI (3):
LOC100825916, LOC100829997, LOC100845226

Phytohormone action > jasmonic acid > perception and signal transduction > receptor complex > component JAZ (3):
LOC100845206, LOC100828668, LOC100828261
